Aliivibrio_sp__S50_bc45__testmultiplegenomes_RAST_fbamodel_SEED_model (TheMEMOLab/SalmonMicrobialGenomeAtlas_SMGA): Histidine metabolism
Organism: Aliivibrio sp.
15 reactions and 14 genes.
The model file names no subsystems; reactions are grouped by the subsystem or pathway that their identifiers have in BiGG, VMH, KEGG or MetaCyc, so a group may be only a fragment of its pathway.

1. 5-Amino-2-oxopentanoate:2-oxoglutarate aminotransferase, EC 2.6.1.9
   2-Oxoglutarate + L-histidinol-phosphate <=> L-Glutamate + imidazole acetol-phosphate  (cytosol_0)
   Genes: Aliivibrio_sp._S50_bc45__testmultiplegenomes.RAST.CDS.1569

2. N-Formimino-L-glutamate formiminohydrolase, EC 3.5.3.8
   L-Glutamate + Formamide => H2O + N-Formimino-L-glutamate  (cytosol_0)
   Genes: Aliivibrio_sp._S50_bc45__testmultiplegenomes.RAST.CDS.3128

3. 1 5 phospho D ribosyl ATP diphosphate phospho alpha D ribosyl transferase, EC 2.4.2.17
   ATP + PRPP => PPi + H+ + Phosphoribosyl-ATP  (cytosol_0)
   Genes: Aliivibrio_sp._S50_bc45__testmultiplegenomes.RAST.CDS.1567

4. Phosphoribosyl-ATP pyrophosphohydrolase, EC 3.6.1.31
   H2O + Phosphoribosyl-ATP => PPi + 2 H+ + Phosphoribosyl-AMP  (cytosol_0)
   Genes: Aliivibrio_sp._S50_bc45__testmultiplegenomes.RAST.CDS.1574

5. 1-(5-phospho-D-ribosyl)-AMP 1,6-hydrolase, EC 3.5.4.19
   H2O + Phosphoribosyl-AMP <=> phosphoribosylformiminoaicar-phosphate  (cytosol_0)
   Genes: Aliivibrio_sp._S50_bc45__testmultiplegenomes.RAST.CDS.1574

6. N 5 Phospho D ribosylformimino 5 amino 1 5 phospho D ribosyl 4 imidazolecarboxamide ketol isomerase, EC 5.3.1.16
   H+ + phosphoribosylformiminoaicar-phosphate <=> phosphoribulosylformimino-AICAR-phosphate  (cytosol_0)
   Genes: Aliivibrio_sp._S50_bc45__testmultiplegenomes.RAST.CDS.1572

7. Imidazole-glycerol-3-phosphate synthase, EC 2.4.2.-, 4.1.3.-, 4.3.2.10
   L-Glutamine + phosphoribulosylformimino-AICAR-phosphate => L-Glutamate + 2 H+ + D-erythro-imidazol-glycerol-phosphate + AICAR  (cytosol_0)
   Genes: Aliivibrio_sp._S50_bc45__testmultiplegenomes.RAST.CDS.1571 or Aliivibrio_sp._S50_bc45__testmultiplegenomes.RAST.CDS.1573

8. D-erythro-1-(Imidazol-4-yl)glycerol 3-phosphate hydro-lyase, EC 4.2.1.19
   D-erythro-imidazol-glycerol-phosphate => H2O + imidazole acetol-phosphate  (cytosol_0)
   Genes: Aliivibrio_sp._S50_bc45__testmultiplegenomes.RAST.CDS.1570

9. L-Histidinol-phosphate phosphohydrolase, EC 3.1.3.15
   H2O + L-histidinol-phosphate => Phosphate + L-Histidinol  (cytosol_0)
   Genes: Aliivibrio_sp._S50_bc45__testmultiplegenomes.RAST.CDS.1570

10. L-Histidinol:NAD+ oxidoreductase, EC 1.1.1.23
   NAD + L-Histidinol <=> NADH + H+ + L-Histidinal  (cytosol_0)
   Genes: Aliivibrio_sp._S50_bc45__testmultiplegenomes.RAST.CDS.1568

11. L-Histidinal:NAD+ oxidoreductase, EC 1.1.1.23
   H2O + NAD + L-Histidinal => NADH + 2 H+ + L-Histidine  (cytosol_0)
   Genes: Aliivibrio_sp._S50_bc45__testmultiplegenomes.RAST.CDS.1568

12. L histidine ammonia lyase urocanate forming, EC 4.3.1.3
   L-Histidine => NH3 + Urocanate  (cytosol_0)
   Genes: Aliivibrio_sp._S50_bc45__testmultiplegenomes.RAST.CDS.3130

13. 4,5-Dihydro-4-oxo-5-imidazolepropanoate hydro-lyase, EC 4.2.1.49
   H+ + 4-Imidazolone-5-propanoate <=> H2O + Urocanate  (cytosol_0)
   Genes: Aliivibrio_sp._S50_bc45__testmultiplegenomes.RAST.CDS.3129

14. 4-imidazolone-5-propanoate amidohydrolase, EC 3.5.2.7
   H2O + H+ + 4-Imidazolone-5-propanoate => N-Formimino-L-glutamate  (cytosol_0)
   Genes: Aliivibrio_sp._S50_bc45__testmultiplegenomes.RAST.CDS.3127

15. Imidazole acetaldehyde:NAD+ oxidoreductase, EC 1.2.1.3
   H2O + NAD + Imidazole acetaldehyde => NADH + 2 H+ + 4-Imidazoleacetate  (cytosol_0)
   Genes: Aliivibrio_sp._S50_bc45__testmultiplegenomes.RAST.CDS.2385 or Aliivibrio_sp._S50_bc45__testmultiplegenomes.RAST.CDS.1652

Genes: Aliivibrio_sp._S50_bc45__testmultiplegenomes.RAST.CDS.1569, Aliivibrio_sp._S50_bc45__testmultiplegenomes.RAST.CDS.3130, Aliivibrio_sp._S50_bc45__testmultiplegenomes.RAST.CDS.1567, Aliivibrio_sp._S50_bc45__testmultiplegenomes.RAST.CDS.1570, Aliivibrio_sp._S50_bc45__testmultiplegenomes.RAST.CDS.1568, Aliivibrio_sp._S50_bc45__testmultiplegenomes.RAST.CDS.1574, Aliivibrio_sp._S50_bc45__testmultiplegenomes.RAST.CDS.1572, Aliivibrio_sp._S50_bc45__testmultiplegenomes.RAST.CDS.3127, Aliivibrio_sp._S50_bc45__testmultiplegenomes.RAST.CDS.1571, Aliivibrio_sp._S50_bc45__testmultiplegenomes.RAST.CDS.1573, Aliivibrio_sp._S50_bc45__testmultiplegenomes.RAST.CDS.2385, Aliivibrio_sp._S50_bc45__testmultiplegenomes.RAST.CDS.1652, Aliivibrio_sp._S50_bc45__testmultiplegenomes.RAST.CDS.3128, Aliivibrio_sp._S50_bc45__testmultiplegenomes.RAST.CDS.3129